Cytoskeleton organisation > microfilament network > myosin microfilament-based motor protein activities > myosin receptor (MyoB)
Triticum aestivum, MapMan bin assignment (PLAZA 5.0)

Identifier: 20.2.4.3
Parent bin: Cytoskeleton organisation > microfilament network > myosin microfilament-based motor protein activities

Genes assigned to this bin (17):
- LOC123062218 (myosin-binding protein 1)
- LOC123070954 (myosin-binding protein 1)
- LOC123079350 (probable myosin-binding protein 6)
- LOC123084830 (probable myosin-binding protein 4)
- LOC123085344 (myosin-binding protein 2)
- LOC123087128 (myosin-binding protein 3)
- LOC123089216 (probable myosin-binding protein 4)
- LOC123089957 (myosin-binding protein 1)
- LOC123090835 (myosin-binding protein 2)
- LOC123092701 (myosin-binding protein 2)
- LOC123095843 (myosin-binding protein 3)
- LOC123097998 (myosin-binding protein 2)
- LOC123100271 (myosin-binding protein 1)
- LOC123105437 (myosin-binding protein 3)
- LOC123113724 (myosin-binding protein 1)
- LOC123123236 (myosin-binding protein 2)
- LOC123180882 (myosin-binding protein 1)
